One subsystem of Tetrapisispora_blattae (Yeast-Species-GEMs, models), a genome-scale metabolic model of Henningerozyma blattae: 49 reactions and 46 genes.

reaction | equation | compartment | EC | gene rule | PMID
acetyl-CoA synthetase nuclear | acetate + ATP + coenzyme A => acetyl-CoA + AMP + diphosphate | nucleus | 6.2.1.1 | ACS2 [YLR153C] | -
homocitrate synthase | 2-oxoglutarate + acetyl-CoA + H2O => coenzyme A + H+ + homocitrate | nucleus | 2.3.3.14 | LYS21 [I2GW85_TETBL] or LYS20 [YDL182W] | -
aldehyde dehydrogenase (acetylaldehyde, NAD) | acetaldehyde + H2O + NAD => acetate + 2 H+ + NADH | mitochondrion | 1.2.1.5 | ALD4 [YOR374W] | -
acetyl-CoA synthetase | acetate + ATP + coenzyme A => acetyl-CoA + AMP + diphosphate | mitochondrion | 6.2.1.1 | ACS1 [I2H7P1_TETBL] | -
2-isopropylmalate synthase | 3-methyl-2-oxobutanoate + acetyl-CoA + H2O => 2-isopropylmalate + coenzyme A + H+ | mitochondrion | 2.3.3.13 | LEU4 [I2GXX6_TETBL] | -
acetyl-CoA C-acetyltransferase | 2 acetyl-CoA <=> acetoacetyl-CoA + coenzyme A | mitochondrion | 2.3.1.9 | ERG10 [I2GV12_TETBL] | -
acetyl-Coa carboxylase | acetyl-CoA + ATP + bicarbonate => ADP + H+ + malonyl-CoA + phosphate | mitochondrion | 6.3.4.14, 6.4.1.2 | HFA1 [YMR207C] | -
acetyl-CoA hydrolase | acetyl-CoA + H2O => acetate + coenzyme A + H+ | mitochondrion | 3.1.2.1 | ACH1 [I2H4V8_TETBL] | -
succinyl-CoA:acetate CoA transferase | acetate + succinyl-CoA <=> acetyl-CoA + succinate | mitochondrion | 3.1.2.1 | ACH1 [I2H4V8_TETBL] | -
homocitrate synthase | 2-oxoglutarate + acetyl-CoA + H2O => coenzyme A + H+ + homocitrate | mitochondrion | 2.3.3.14 | LYS21 [I2GW85_TETBL] or LYS20 [YDL182W] | -
aldehyde dehydrogenase (acetylaldehyde, NADP) | acetaldehyde + H2O + NADP(+) => acetate + 2 H+ + NADPH | mitochondrion | 1.2.1.5 | ALD5 [I2H5S2_TETBL] or ALD4 [YOR374W] | -
aldehyde dehydrogenase (indole-3-acetaldehyde, NAD) | H2O + indol-3-ylacetaldehyde + NAD => 2 H+ + indole-3-acetate + NADH | mitochondrion | 1.2.1.5 | ALD4 [YOR374W] | -
aldehyde dehydrogenase (indole-3-acetaldehyde, NADP) | H2O + indol-3-ylacetaldehyde + NADP(+) => 2 H+ + indole-3-acetate + NADPH | mitochondrion | 1.2.1.5 | ALD5 [I2H5S2_TETBL] or ALD4 [YOR374W] | -
Aminobutyraldehyde dehydrogenase | 4-aminobutanal + H2O + NAD => gamma-aminobutyrate + 2 H+ + NADH | mitochondrion | 1.2.1.5 | ALD4 [YOR374W] | -
fumarase | fumarate + H2O <=> (S)-malate | mitochondrion | 4.2.1.2 | FUM1 [I2GWK1_TETBL] | -
malate dehydrogenase | (S)-malate + NAD <=> H+ + NADH + oxaloacetate | mitochondrion | 1.1.1.37 | MDH1 [I2H0J9_TETBL] | -
malic enzyme (NAD) | (S)-malate + NAD => carbon dioxide + NADH + pyruvate | mitochondrion | 1.1.1.38 | MAE1 [I2GZB3_TETBL] | -
pyruvate dehydrogenase | coenzyme A + NAD + pyruvate => acetyl-CoA + carbon dioxide + NADH | mitochondrion | 1.2.4.1, 1.8.1.4, 2.3.1.12 | PDB1 [I2GXC8_TETBL] and PDA1 [I2H6C2_TETBL] and LPD1 [I2H308_TETBL] and PDX1 [I2GZN5_TETBL] and LAT1 [I2H752_TETBL] | -
malic enzyme (NADP) | (S)-malate + NADP(+) => carbon dioxide + NADPH + pyruvate | mitochondrion | 1.1.1.38 | MAE1 [I2GZB3_TETBL] | -
fumarase, cytoplasmic | fumarate + H2O <=> (S)-malate | cytoplasm | 4.2.1.2 | FUM1 [I2GWK1_TETBL] | -
malate dehydrogenase, cytoplasmic | (S)-malate + NAD <=> H+ + NADH + oxaloacetate | cytoplasm | 1.1.1.37 | MDH2 [I2GWR7_TETBL] | -
phosphoenolpyruvate carboxykinase | ATP + oxaloacetate => ADP + carbon dioxide + phosphoenolpyruvate | cytoplasm | 4.1.1.49 | PCK1 [I2H4C5_TETBL] | -
pyruvate kinase | ADP + H+ + phosphoenolpyruvate => ATP + pyruvate | cytoplasm | 2.7.1.40 | CDC19 [YAL038W] or PYK2 [I2GVU3_TETBL] | -
pyruvate carboxylase | ATP + bicarbonate + pyruvate => ADP + H+ + oxaloacetate + phosphate | cytoplasm | 6.4.1.1 | PYC2 [I2H5Y6_TETBL] or PYC1 [YGL062W] | -
glycine cleavage system | L-glycine + NAD + THF => 5,10-methylenetetrahydrofolate + ammonium + carbon dioxide + NADH | mitochondrion | 1.4.4.2, 1.8.1.4, 2.1.2.10 | GCV3 [I2H426_TETBL] and GCV1 [I2H784_TETBL] and LPD1 [I2H308_TETBL] and GCV2 [I2H6V4_TETBL] | -
hydroxyacylglutathione hydrolase | (R)-S-lactoylglutathione + H2O => (R)-lactate + glutathione + H+ | mitochondrion | 3.1.2.6 | GLO4 [I2H9N1_TETBL] | -
(R)-lactate:ferricytochrome-c 2-oxidoreductase | (R)-lactate + 2 ferricytochrome c => 2 ferrocytochrome c + pyruvate | mitochondrion | 1.1.2.4, 1.1.99.- | (DLD2 [I2H5T7_TETBL] and CYC7 [I2H3D5_TETBL]) or (DLD2 [I2H5T7_TETBL] and CYC1 [YJR048W]) | -
L-lactaldehyde:NADP+ 1-oxidoreductase | H+ + methylglyoxal + NADPH => (S)-lactaldehyde + NADP(+) | cytoplasm | 1.1.1.-, 1.1.1.21, 1.1.1.265, 1.1.1.283 | GRE3 [I2H5R2_TETBL] or GRE2 [YOL151W] | -
aldehyde dehydrogenase (acetaldehyde, NADP) | acetaldehyde + H2O + NADP(+) => acetate + 2 H+ + NADPH | cytoplasm | 1.2.1.4 | ALD6 [YPL061W] | -
acetyl-CoA synthetase | acetate + ATP + coenzyme A => acetyl-CoA + AMP + diphosphate | cytoplasm | 6.2.1.1 | ACS1 [I2H7P1_TETBL] or ACS2 [YLR153C] | -
2-isopropylmalate synthase | 3-methyl-2-oxobutanoate + acetyl-CoA + H2O => 2-isopropylmalate + coenzyme A + H+ | cytoplasm | 2.3.3.13 | LEU4 [I2GXX6_TETBL] or LEU9 [YOR108W] | -
acetyl-CoA C-acetyltransferase | 2 acetyl-CoA <=> acetoacetyl-CoA + coenzyme A | cytoplasm | 2.3.1.9 | ERG10 [I2GV12_TETBL] | -
acetyl-CoA carboxylase, reaction | acetyl-CoA + ATP + bicarbonate => ADP + H+ + malonyl-CoA + phosphate | cytoplasm | 6.3.4.14 | BPL1 [I2H5V8_TETBL] and ACC1 [I2H6X2_TETBL] | -
malate synthase | acetyl-CoA + glyoxylate + H2O => (S)-malate + coenzyme A + H+ | cytoplasm | 2.3.3.9 | DAL7 [YIR031C] or MLS1 [I2GXW6_TETBL] | -
aldehyde dehydrogenase (indole-3-acetaldehyde, NADP) | H2O + indol-3-ylacetaldehyde + NADP(+) => 2 H+ + indole-3-acetate + NADPH | cytoplasm | 1.2.1.4 | ALD6 [YPL061W] | -
malate synthase | acetyl-CoA + glyoxylate + H2O => (S)-malate + coenzyme A + H+ | peroxisome | 2.3.3.9 | MLS1 [I2GXW6_TETBL] | -
malate dehydrogenase, peroxisomal | (S)-malate + NAD <=> H+ + NADH + oxaloacetate | peroxisome | 1.1.1.37 | MDH3 [I2H037_TETBL] | -
tetrahydrofolate aminomethyltransferase | 5,10-methenyl-THF + H2O => 5-formyltetrahydrofolic acid + H+ | mitochondrion | 1.4.4.2, 1.8.1.4, 2.1.2.10 | GCV3 [I2H426_TETBL] and GCV1 [I2H784_TETBL] and LPD1 [I2H308_TETBL] and GCV2 [I2H6V4_TETBL] | -
(R)-lactate:ferricytochrome-c 2-oxidoreductase | (R)-lactate [cytoplasm] + 2 ferricytochrome c [mitochondrion] => 2 ferrocytochrome c [mitochondrion] + pyruvate [cytoplasm] | several | 1.1.2.4, 1.1.99.- | (DLD1 [I2GX44_TETBL] and CYC7 [I2H3D5_TETBL]) or (DLD1 [I2GX44_TETBL] and CYC1 [YJR048W]) or (CYC7 [I2H3D5_TETBL] and DLD3 [YEL071W]) or (DLD3 [YEL071W] and CYC1 [YJR048W]) | -
glycine-cleavage complex (lipoamide) | H+ + L-glycine + lipoamide => carbon dioxide + S(8)-aminomethyldihydrolipoamide | mitochondrion | 1.4.4.2, 1.8.1.4, 2.1.2.10 | GCV3 [I2H426_TETBL] and GCV1 [I2H784_TETBL] and LPD1 [I2H308_TETBL] and GCV2 [I2H6V4_TETBL] | -
glycine-cleavage system (lipoamide) | S(8)-aminomethyldihydrolipoamide + THF => 5,10-methylenetetrahydrofolate + ammonium + dihydrolipoamide | mitochondrion | 1.4.4.2, 1.8.1.4, 2.1.2.10 | GCV3 [I2H426_TETBL] and GCV1 [I2H784_TETBL] and LPD1 [I2H308_TETBL] and GCV2 [I2H6V4_TETBL] | -
glycine-cleavage complex (lipoamide) | dihydrolipoamide + NAD => H+ + lipoamide + NADH | mitochondrion | 1.2.4.2, 1.4.4.2, 1.8.1.4, 2.1.2.10, 2.3.1.61 | (GCV3 [I2H426_TETBL] and GCV1 [I2H784_TETBL] and LPD1 [I2H308_TETBL] and GCV2 [I2H6V4_TETBL]) or (KGD2 [I2H7R0_TETBL] and LPD1 [I2H308_TETBL] and KGD1 [I2H4X9_TETBL]) | -
oxoglutarate dehydrogenase (lipoamide) | 2-oxoglutarate + H+ + lipoamide => carbon dioxide + S(8)-succinyldihydrolipoamide | mitochondrion | 1.2.4.2, 1.8.1.4, 2.3.1.61 | KGD2 [I2H7R0_TETBL] and LPD1 [I2H308_TETBL] and KGD1 [I2H4X9_TETBL] | -
oxoglutarate dehydrogenase (dihydrolipoamide S-succinyltransferase) | coenzyme A + S(8)-succinyldihydrolipoamide => dihydrolipoamide + succinyl-CoA | mitochondrion | 1.2.4.2, 1.8.1.4, 2.3.1.61 | KGD2 [I2H7R0_TETBL] and LPD1 [I2H308_TETBL] and KGD1 [I2H4X9_TETBL] | -
glycine-cleavage complex (lipoylprotein) | H+ + L-glycine + lipoylprotein => carbon dioxide + S(8)-aminomethyldihydrolipoylprotein | mitochondrion | 1.4.4.2, 1.8.1.4, 2.1.2.10 | GCV3 [I2H426_TETBL] and GCV1 [I2H784_TETBL] and LPD1 [I2H308_TETBL] and GCV2 [I2H6V4_TETBL] | -
glycine-cleavage complex (lipoylprotein) | S(8)-aminomethyldihydrolipoylprotein + THF => 5,10-methylenetetrahydrofolate + ammonium + dihydrolipoylprotein | mitochondrion | 1.4.4.2, 1.8.1.4, 2.1.2.10 | GCV3 [I2H426_TETBL] and GCV1 [I2H784_TETBL] and LPD1 [I2H308_TETBL] and GCV2 [I2H6V4_TETBL] | -
glycine-cleavage complex (lipoylprotein) | dihydrolipoylprotein + NAD => H+ + lipoylprotein + NADH | mitochondrion | 1.4.4.2, 1.8.1.4, 2.1.2.10 | GCV3 [I2H426_TETBL] and GCV1 [I2H784_TETBL] and LPD1 [I2H308_TETBL] and GCV2 [I2H6V4_TETBL] | -
hydroxyacylglutathione hydrolase | (R)-S-lactoylglutathione + H2O => (R)-lactate + glutathione + H+ | cytoplasm | 3.1.2.6 | GLO2 [YDR272W] | -
lactoylglutathione lyase | glutathione + methylglyoxal => (R)-S-lactoylglutathione | cytoplasm | 4.4.1.5 | GLO1 [I2GWG4_TETBL] | -

Genes: DLD1, CYC7, CYC1, DLD3, DLD2, LEU4, LEU9, ERG10, HFA1, BPL1, ACC1, ACH1, ACS1, ACS2, ALD6, ALD4, ALD5, FUM1, GCV3, GCV1, LPD1, GCV2, KGD2, KGD1, LYS21, LYS20, GLO2, GLO4, GRE3, GRE2, GLO1, MDH1, MDH2, MDH3, DAL7, MLS1, MAE1, PCK1, PYC2, PYC1, PDB1, PDA1, PDX1, LAT1, CDC19, PYK2

Subsystem: Pyruvate metabolism